A KEGG organism pathway
Organism: Apis cerana (Asiatic honeybee) (Eukaryotes > Animals > Insects > Hymenoptera)
Projected from a reference pathway through KEGG orthologs, so not all of it need apply to this organism.

Reaction sequence 1 (genes listed for only part of it)
(1) Palmitoyl-CoA => trans-Hexadec-2-enoyl-CoA. Palmitoyl-CoA + FAD <=> trans-Hexadec-2-enoyl-CoA + FADH2 (R01279, EC 1.3.3.6, 1.3.8.9). Catalysed by acyl-CoA oxidase: 107994105, 107993340; very long chain acyl-CoA dehydrogenase: Acadvl (107993296).
(2) trans-Hexadec-2-enoyl-CoA <=> (S)-3-Hydroxyhexadecanoyl-CoA. (S)-3-Hydroxyhexadecanoyl-CoA <=> trans-Hexadec-2-enoyl-CoA + H2O (R04738, EC 4.2.1.17). Catalysed by enoyl-CoA hydratase: Echs1 (108002838); enoyl-CoA hydratase / long-chain 3-hydroxyacyl-CoA dehydrogenase: Mtpalpha (107995032).
(3) (S)-3-Hydroxyhexadecanoyl-CoA <=> 3-Oxopalmitoyl-CoA. (S)-3-Hydroxyhexadecanoyl-CoA + NAD+ <=> 3-Oxopalmitoyl-CoA + NADH + H+ (R04737, EC 1.1.1.211). Catalysed by enoyl-CoA hydratase / long-chain 3-hydroxyacyl-CoA dehydrogenase: Mtpalpha.
(4) 3-Oxopalmitoyl-CoA <=> Tetradecanoyl-CoA + Acetyl-CoA. Tetradecanoyl-CoA + Acetyl-CoA <=> CoA + 3-Oxopalmitoyl-CoA (R03991, EC 2.3.1.16). Catalysed by acetyl-CoA acyltransferase 2: yip2 (107999558); acetyl-CoA acyltransferase: Mtpbeta (107993907).
(5) Tetradecanoyl-CoA => trans-Tetradec-2-enoyl-CoA. Tetradecanoyl-CoA + FAD <=> trans-Tetradec-2-enoyl-CoA + FADH2 (R03990, EC 1.3.3.6, 1.3.8.9). Catalysed by acyl-CoA oxidase: 107994105, 107993340; very long chain acyl-CoA dehydrogenase: Acadvl.
(6) trans-Tetradec-2-enoyl-CoA <=> (S)-3-Hydroxytetradecanoyl-CoA. (S)-3-Hydroxytetradecanoyl-CoA <=> trans-Tetradec-2-enoyl-CoA + H2O (R04740, EC 4.2.1.17). Catalysed by enoyl-CoA hydratase: Echs1; enoyl-CoA hydratase / long-chain 3-hydroxyacyl-CoA dehydrogenase: Mtpalpha.
(7) (S)-3-Hydroxytetradecanoyl-CoA <=> 3-Oxotetradecanoyl-CoA. (S)-3-Hydroxytetradecanoyl-CoA + NAD+ <=> 3-Oxotetradecanoyl-CoA + NADH (R04739, EC 1.1.1.211). Catalysed by enoyl-CoA hydratase / long-chain 3-hydroxyacyl-CoA dehydrogenase: Mtpalpha.
(8) 3-Oxotetradecanoyl-CoA <=> Lauroyl-CoA + Acetyl-CoA. Lauroyl-CoA + Acetyl-CoA <=> CoA + 3-Oxotetradecanoyl-CoA (R03858, EC 2.3.1.16). Catalysed by acetyl-CoA acyltransferase 2: yip2; acetyl-CoA acyltransferase: Mtpbeta.
(9) Lauroyl-CoA => 2-trans-Dodecenoyl-CoA. Lauroyl-CoA + FAD <=> 2-trans-Dodecenoyl-CoA + FADH2 (R03857, EC 1.3.3.6). Catalysed by acyl-CoA oxidase: 107994105, 107993340.
(10) 2-trans-Dodecenoyl-CoA <=> (S)-3-Hydroxydodecanoyl-CoA. (S)-3-Hydroxydodecanoyl-CoA <=> 2-trans-Dodecenoyl-CoA + H2O (R04170, EC 4.2.1.17). Catalysed by enoyl-CoA hydratase: Echs1; enoyl-CoA hydratase / long-chain 3-hydroxyacyl-CoA dehydrogenase: Mtpalpha.
(11) (S)-3-Hydroxydodecanoyl-CoA <=> 3-Oxododecanoyl-CoA. (S)-3-Hydroxydodecanoyl-CoA + NAD+ <=> 3-Oxododecanoyl-CoA + NADH + H+ (R04741, EC 1.1.1.211). Catalysed by enoyl-CoA hydratase / long-chain 3-hydroxyacyl-CoA dehydrogenase: Mtpalpha.
(12) 3-Oxododecanoyl-CoA <=> Decanoyl-CoA + Acetyl-CoA. Decanoyl-CoA + Acetyl-CoA <=> CoA + 3-Oxododecanoyl-CoA (R04742, EC 2.3.1.16). Catalysed by acetyl-CoA acyltransferase 2: yip2; acetyl-CoA acyltransferase: Mtpbeta.
(13) Decanoyl-CoA => trans-Dec-2-enoyl-CoA. Decanoyl-CoA + FAD <=> trans-Dec-2-enoyl-CoA + FADH2 (R04754, EC 1.3.3.6). Catalysed by acyl-CoA oxidase: 107994105, 107993340.
(14) trans-Dec-2-enoyl-CoA <=> (S)-Hydroxydecanoyl-CoA. (S)-Hydroxydecanoyl-CoA <=> trans-Dec-2-enoyl-CoA + H2O (R04744, EC 4.2.1.17). Catalysed by enoyl-CoA hydratase: Echs1; enoyl-CoA hydratase / long-chain 3-hydroxyacyl-CoA dehydrogenase: Mtpalpha.
(15) (S)-Hydroxydecanoyl-CoA <=> 3-Oxodecanoyl-CoA. (S)-Hydroxydecanoyl-CoA + NAD+ <=> 3-Oxodecanoyl-CoA + NADH + H+ (R04743, EC 1.1.1.211). Catalysed by enoyl-CoA hydratase / long-chain 3-hydroxyacyl-CoA dehydrogenase: Mtpalpha.
(16) 3-Oxodecanoyl-CoA <=> Octanoyl-CoA + Acetyl-CoA. Octanoyl-CoA + Acetyl-CoA <=> CoA + 3-Oxodecanoyl-CoA (R03778, EC 2.3.1.16). Catalysed by acetyl-CoA acyltransferase 2: yip2; acetyl-CoA acyltransferase: Mtpbeta.
(17) Octanoyl-CoA => trans-Oct-2-enoyl-CoA. Octanoyl-CoA + FAD <=> trans-Oct-2-enoyl-CoA + FADH2 (R03777, EC 1.3.3.6). Catalysed by acyl-CoA oxidase: 107994105, 107993340.
(18) trans-Oct-2-enoyl-CoA <=> (S)-3-Hydroxyoctanoyl-CoA. (S)-3-Hydroxyoctanoyl-CoA <=> trans-Oct-2-enoyl-CoA + H2O (R04746, EC 4.2.1.17). Catalysed by enoyl-CoA hydratase: Echs1; enoyl-CoA hydratase / long-chain 3-hydroxyacyl-CoA dehydrogenase: Mtpalpha.
(19) (S)-3-Hydroxyoctanoyl-CoA <=> 3-Oxooctanoyl-CoA. (S)-3-Hydroxyoctanoyl-CoA + NAD+ <=> 3-Oxooctanoyl-CoA + NADH + H+ (R04745, EC 1.1.1.211). Catalysed by enoyl-CoA hydratase / long-chain 3-hydroxyacyl-CoA dehydrogenase: Mtpalpha.
(20) 3-Oxooctanoyl-CoA <=> Hexanoyl-CoA + Acetyl-CoA. Hexanoyl-CoA + Acetyl-CoA <=> CoA + 3-Oxooctanoyl-CoA (R04747, EC 2.3.1.16). Catalysed by acetyl-CoA acyltransferase 2: yip2; acetyl-CoA acyltransferase: Mtpbeta.
(21) Hexanoyl-CoA => trans-Hex-2-enoyl-CoA. Hexanoyl-CoA + FAD <=> trans-Hex-2-enoyl-CoA + FADH2 (R04751, EC 1.3.3.6, 1.3.8.1, 1.3.8.5). Catalysed by acyl-CoA oxidase: 107994105, 107993340; butyryl-CoA dehydrogenase: Arc42 (108002890); short-chain 2-methylacyl-CoA dehydrogenase: 108000837.
(22) trans-Hex-2-enoyl-CoA <=> (S)-Hydroxyhexanoyl-CoA. (S)-Hydroxyhexanoyl-CoA <=> trans-Hex-2-enoyl-CoA + H2O (R04749, EC 4.2.1.17). Catalysed by enoyl-CoA hydratase: Echs1; enoyl-CoA hydratase / long-chain 3-hydroxyacyl-CoA dehydrogenase: Mtpalpha.
(23) (S)-Hydroxyhexanoyl-CoA <=> 3-Oxohexanoyl-CoA. (S)-Hydroxyhexanoyl-CoA + NAD+ <=> 3-Oxohexanoyl-CoA + NADH + H+ (R04748, EC 1.1.1.211). Catalysed by enoyl-CoA hydratase / long-chain 3-hydroxyacyl-CoA dehydrogenase: Mtpalpha.
(24) 3-Oxohexanoyl-CoA <=> Butanoyl-CoA + Acetyl-CoA. Acetyl-CoA + Butanoyl-CoA <=> CoA + 3-Oxohexanoyl-CoA (R01177, EC 2.3.1.16, 2.3.1.9). Catalysed by acetyl-CoA C-acetyltransferase: Acat2 (108002773), Acat1 (108003622); acetyl-CoA acyltransferase 2: yip2; acetyl-CoA acyltransferase: Mtpbeta.
(25) Butanoyl-CoA => Crotonoyl-CoA. Butanoyl-CoA + FAD <=> FADH2 + Crotonoyl-CoA (R01175, EC 1.3.3.6, 1.3.8.1). Catalysed by acyl-CoA oxidase: 107994105, 107993340; butyryl-CoA dehydrogenase: Arc42; short-chain 2-methylacyl-CoA dehydrogenase: 108000837.
(26) Crotonoyl-CoA <=> (S)-3-Hydroxybutanoyl-CoA. (S)-3-Hydroxybutanoyl-CoA <=> Crotonoyl-CoA + H2O (R03026, EC 4.2.1.17). Catalysed by enoyl-CoA hydratase: Echs1; enoyl-CoA hydratase / long-chain 3-hydroxyacyl-CoA dehydrogenase: Mtpalpha.
(27) (S)-3-Hydroxybutanoyl-CoA <=> Acetoacetyl-CoA. Reaction R01975. No gene is listed for this step.
(28) Acetoacetyl-CoA <=> Acetyl-CoA. 2 Acetyl-CoA <=> CoA + Acetoacetyl-CoA (R00238, EC 2.3.1.16, 2.3.1.9). Catalysed by acetyl-CoA C-acetyltransferase: Acat2, Acat1; acetyl-CoA acyltransferase 2: yip2; acetyl-CoA acyltransferase: Mtpbeta.

Further reactions
Hexadecanoic acid <=> Palmitoyl-CoA. ATP + Hexadecanoic acid + CoA <=> AMP + Palmitoyl-CoA + Diphosphate (R01280, EC 6.2.1.3). Catalysed by long-chain-fatty-acid---CoA ligase: 108004007, Acsl (107992566); long-chain-fatty-acid---CoA ligase: bgm (108002150).
L-Palmitoylcarnitine => Palmitoyl-CoA. Palmitoyl-CoA + L-Carnitine <=> CoA + L-Palmitoylcarnitine (R01923, EC 2.3.1.21). Catalysed by carnitine O-palmitoyltransferase 1, liver isoform: whd (107999590); carnitine O-palmitoyltransferase 2: CPT2 (108003556).
Glutaryl-CoA => Crotonoyl-CoA. Glutaryl-CoA + FAD <=> FADH2 + Crotonoyl-CoA + CO2 (R02487, EC 1.3.8.6). Catalysed by glutaryl-CoA dehydrogenase: 107995931.
cis,cis-3,6-Dodecadienoyl-CoA <=> trans,cis-Lauro-2,6-dienoyl-CoA (R04756, EC 5.3.3.8). Catalysed by Delta3-Delta2-enoyl-CoA isomerase: 107999372; Delta3-Delta2-enoyl-CoA isomerase: 107999492.
Primary alcohol <=> Aldehyde. Primary alcohol + NAD+ <=> Aldehyde + NADH + H+ (R00623, EC 1.1.1.1). Catalysed by S-(hydroxymethyl)glutathione dehydrogenase / alcohol dehydrogenase: Fdh (108003562).
Aldehyde <=> Fatty acid. Aldehyde + NAD+ + H2O <=> Fatty acid + NADH + H+ (R00631, EC 1.2.1.3). Catalysed by aldehyde dehydrogenase (NAD+): Aldh (107998471), 108000434; aldehyde dehydrogenase family 7 member A1: Aldh7A1 (107999134).

The pathway described above: Fatty acid degradation - Apis cerana (Asiatic honeybee)
KEGG pathway acer00071
Class: Metabolism > Lipid metabolism

Modules complete in this genome
beta-Oxidation, acyl-CoA synthesis (M00086)
beta-Oxidation (M00087)
